# Other types of O-glycan biosynthesis - Corynebacterium urealyticum DSM 7111
KEGG pathway cua00514
Organism: Corynebacterium urealyticum DSM 7111 (Prokaryotes > Bacteria > Actinomycetota > Corynebacterium)
Derived from the reference map by orthology, which does not show that the pathway is active here.
Class: Metabolism > Glycan biosynthesis and metabolism

O-linked glycosylation is the attachment of monosaccharides to the hydroxyl groups of amino acids, mostly serine and threonine, and is found in eukaryotes, archaea and bacteria. O-glycans exhibit diverse types of modifications where the innermost monosaccharide is N-acetylgalactosamine (map00512), mannose in mammals (map00515), and others (this map) including N-acetylglucosamine, fucose, glucose, galactose, mannose in yeast and arabinose in plants.

## Reactions
* Dolichyl phosphate D-mannose + [Protein]-L-serine <=> Dolichyl phosphate + G13027 (R07620, EC 2.4.1.109). Catalysed by dolichyl-phosphate-mannose-protein mannosyltransferase: CU7111_0539.
